Organism: Sporosarcina globispora. Proteins placed by automatic annotation (unreviewed entries).

Sub-pathway: XMP from xanthine
Step 1 of 1: xanthine phosphoribosyltransferase (EC 2.4.2.22). Genes: xpt (AF332_10990, A0A0M0GCZ4)
  XMP + diphosphate = xanthine + 5-phospho-alpha-D-ribose 1-diphosphate [RHEA:10800]

Pathway: XMP biosynthesis via salvage pathway (purine metabolism) in Sporosarcina globispora.
